Pathway: Phenylalanine, tyrosine and tryptophan biosynthesis - Xanthomonas phaseoli
KEGG pathway xph00400
Organism: Xanthomonas phaseoli (Prokaryotes > Bacteria > other Gammaproteobacteria > Xanthomonas)
The steps and any description are KEGG's general ones. This genome's genes are matched to them by orthology.
Class: Metabolism > Amino acid metabolism

## Shikimate pathway, phosphoenolpyruvate + erythrose-4P => chorismate (module M00022, complete in this genome)
Step 1: Phosphoenolpyruvate + D-Erythrose 4-phosphate => 2-Dehydro-3-deoxy-D-arabino-heptonate 7-phosphate. Phosphoenolpyruvate + D-Erythrose 4-phosphate + H2O <=> 2-Dehydro-3-deoxy-D-arabino-heptonate 7-phosphate + Orthophosphate (R01826, EC 2.5.1.54). Catalysed by 3-deoxy-7-phosphoheptulonate synthase: XppCFBP6546P_06490 (XppCFBP6546_06490), XppCFBP6546P_09035 (XppCFBP6546_09035).
Step 2: 2-Dehydro-3-deoxy-D-arabino-heptonate 7-phosphate => 3-Dehydroquinate. 2-Dehydro-3-deoxy-D-arabino-heptonate 7-phosphate <=> 3-Dehydroquinate + Orthophosphate (R03083, EC 4.2.3.4). Catalysed by 3-dehydroquinate synthase: aroB (XppCFBP6546_20665).
Step 3: 3-Dehydroquinate <=> 3-Dehydroshikimate. 3-Dehydroquinate <=> 3-Dehydroshikimate + H2O (R03084, EC 4.2.1.10). Catalysed by 3-dehydroquinate dehydratase I: XppCFBP6546P_13350 (XppCFBP6546_13350); 3-dehydroquinate dehydratase II: aroQ (XppCFBP6546_09085).
Step 4: 3-Dehydroshikimate <=> Shikimate. Shikimate + NADP+ <=> 3-Dehydroshikimate + NADPH + H+ (R02413, EC 1.1.1.25). Catalysed by shikimate dehydrogenase: aroE (XppCFBP6546_14300).
Step 5: Shikimate => Shikimate 3-phosphate. ATP + Shikimate <=> ADP + Shikimate 3-phosphate (R02412, EC 2.7.1.71). Catalysed by shikimate kinase: XppCFBP6546P_20670 (XppCFBP6546_20670).
Step 6: Shikimate 3-phosphate <=> 5-O-(1-Carboxyvinyl)-3-phosphoshikimate. Phosphoenolpyruvate + Shikimate 3-phosphate <=> Orthophosphate + 5-O-(1-Carboxyvinyl)-3-phosphoshikimate (R03460, EC 2.5.1.19). Catalysed by 3-phosphoshikimate 1-carboxyvinyltransferase: aroA (XppCFBP6546_18555).
Step 7: 5-O-(1-Carboxyvinyl)-3-phosphoshikimate => Chorismate. 5-O-(1-Carboxyvinyl)-3-phosphoshikimate <=> Chorismate + Orthophosphate (R01714, EC 4.2.3.5). Catalysed by chorismate synthase: aroC (XppCFBP6546_22275).

## Tryptophan biosynthesis, chorismate => tryptophan (module M00023, complete in this genome)
Step 1: Chorismate => Anthranilate. Chorismate + Ammonia <=> Anthranilate + Pyruvate + H2O (R00985, EC 4.1.3.27). Catalysed by anthranilate synthase component I: XppCFBP6546P_09375 (XppCFBP6546_09375); anthranilate synthase component II: XppCFBP6546P_09365 (XppCFBP6546_09365). Alternatively: Chorismate + L-Glutamine <=> Anthranilate + Pyruvate + L-Glutamate (R00986, EC 4.1.3.27). Catalysed by anthranilate synthase component I: XppCFBP6546P_09375; anthranilate synthase component II: XppCFBP6546P_09365.
Step 2: Anthranilate <=> N-(5-Phospho-D-ribosyl)anthranilate. N-(5-Phospho-D-ribosyl)anthranilate + Diphosphate <=> Anthranilate + 5-Phospho-alpha-D-ribose 1-diphosphate (R01073, EC 2.4.2.18). Catalysed by anthranilate phosphoribosyltransferase: trpD (XppCFBP6546_09355).
Step 3: N-(5-Phospho-D-ribosyl)anthranilate <=> 1-(2-Carboxyphenylamino)-1-deoxy-D-ribulose 5-phosphate (R03509, EC 5.3.1.24). Catalysed by phosphoribosylanthranilate isomerase: XppCFBP6546P_22305 (XppCFBP6546_22305).
Step 4: 1-(2-Carboxyphenylamino)-1-deoxy-D-ribulose 5-phosphate <=> Indoleglycerol phosphate. 1-(2-Carboxyphenylamino)-1-deoxy-D-ribulose 5-phosphate <=> Indoleglycerol phosphate + CO2 + H2O (R03508, EC 4.1.1.48). Catalysed by indole-3-glycerol phosphate synthase: trpC (XppCFBP6546_09350).
Step 5: Indoleglycerol phosphate <=> L-Tryptophan. L-Serine + Indoleglycerol phosphate <=> L-Tryptophan + D-Glyceraldehyde 3-phosphate + H2O (R02722, EC 4.2.1.20). Catalysed by tryptophan synthase alpha chain: trpA (XppCFBP6546_22325); tryptophan synthase beta chain: trpB (XppCFBP6546_22315).

## Phenylalanine biosynthesis, chorismate => phenylpyruvate => phenylalanine (module M00024, complete in this genome)
Step 1: Chorismate <=> Prephenate (R01715, EC 5.4.99.5). Catalysed by chorismate mutase: XppCFBP6546P_16100 (XppCFBP6546_16100); chorismate mutase / prephenate dehydratase: pheA (XppCFBP6546_18550).
Step 2: Prephenate => Phenylpyruvate. Prephenate <=> Phenylpyruvate + H2O + CO2 (R01373, EC 4.2.1.51). Catalysed by chorismate mutase / prephenate dehydratase: pheA.
Step 3: Phenylpyruvate <=> L-Phenylalanine. L-Phenylalanine + 2-Oxoglutarate <=> Phenylpyruvate + L-Glutamate (R00694, EC 2.6.1.57, 2.6.1.9). Catalysed by histidinol-phosphate aminotransferase: XppCFBP6546P_17085 (XppCFBP6546_17085), XppCFBP6546P_18430 (XppCFBP6546_18430), XppCFBP6546P_19950 (XppCFBP6546_19950); aromatic-amino-acid transaminase: XppCFBP6546P_11295 (XppCFBP6546_11295).

## Tyrosine biosynthesis, chorismate => HPP => tyrosine (module M00025, complete in this genome)
Step 1: Chorismate <=> Prephenate. Reaction R01715 (XppCFBP6546P_16100, pheA), as in step 1 of module M00024.
Step 2: Prephenate <=> 3-(4-Hydroxyphenyl)pyruvate. Prephenate + NAD+ <=> 3-(4-Hydroxyphenyl)pyruvate + CO2 + NADH + H+ (R01728, EC 1.3.1.12). Catalysed by prephenate dehydrogenase: XppCFBP6546P_03810 (XppCFBP6546_03810).
Step 3: 3-(4-Hydroxyphenyl)pyruvate <=> L-Tyrosine. L-Tyrosine + 2-Oxoglutarate <=> 3-(4-Hydroxyphenyl)pyruvate + L-Glutamate (R00734, EC 2.6.1.57, 2.6.1.9). Catalysed by histidinol-phosphate aminotransferase: XppCFBP6546P_17085, XppCFBP6546P_18430, XppCFBP6546P_19950; aromatic-amino-acid transaminase: XppCFBP6546P_11295.

## Further reactions
Prephenate => L-Arogenate. Oxaloacetate + L-Arogenate <=> L-Aspartate + Prephenate (R01731, EC 2.6.1.57). Catalysed by aromatic-amino-acid transaminase: XppCFBP6546P_11295.
L-Arogenate => L-Phenylalanine. L-Arogenate <=> L-Phenylalanine + H2O + CO2 (R00691, EC 4.2.1.51). Catalysed by chorismate mutase / prephenate dehydratase: pheA.
Chorismate => 3-Hydroxybenzoate. Chorismate <=> 3-Hydroxybenzoate + Pyruvate (R10597, EC 4.1.3.45). Catalysed by chorismate lyase / 3-hydroxybenzoate synthase: XppCFBP6546P_13945 (XppCFBP6546_13945).
Indoleglycerol phosphate <=> Indole. Indoleglycerol phosphate <=> Indole + D-Glyceraldehyde 3-phosphate (R02340, EC 4.2.1.20). Catalysed by tryptophan synthase alpha chain: trpA; tryptophan synthase beta chain: trpB.
Indole => L-Tryptophan. L-Serine + Indole <=> L-Tryptophan + H2O (R00674, EC 4.2.1.20). Catalysed by tryptophan synthase alpha chain: trpA; tryptophan synthase beta chain: trpB.
L-Phenylalanine => L-Tyrosine. Tetrahydrobiopterin + L-Phenylalanine + Oxygen <=> Dihydrobiopterin + L-Tyrosine + H2O (R01795, EC 1.14.16.1). Catalysed by phenylalanine-4-hydroxylase: XppCFBP6546P_11060 (XppCFBP6546_11060).

## Compounds on the reference map, across all species
Phosphoenolpyruvate; L-Tryptophan; L-Phenylalanine; L-Tyrosine; Anthranilate; 5-Phospho-alpha-D-ribose 1-diphosphate; Phenylpyruvate; 3,4-Dihydroxybenzoate; Chorismate; Prephenate; D-Erythrose 4-phosphate; Quinate; D-Fructose 1,6-bisphosphate; L-Aspartate 4-semialdehyde; Indole; Shikimate; 3-Hydroxybenzoate; L-Arogenate; 3-Dehydroquinate; D-Fructose 1-phosphate; 3-(4-Hydroxyphenyl)pyruvate; 5-O-(1-Carboxyvinyl)-3-phosphoshikimate; 1-(2-Carboxyphenylamino)-1-deoxy-D-ribulose 5-phosphate; 3-Dehydroshikimate; Shikimate 3-phosphate; Indoleglycerol phosphate; N-(5-Phospho-D-ribosyl)anthranilate; 2-Dehydro-3-deoxy-D-arabino-heptonate 7-phosphate; 6-Deoxy-5-ketofructose 1-phosphate; 2-Amino-3,7-dideoxy-D-threo-hept-6-ulosonic acid; L-Homophenylalanine; 2-Oxo-4-phenylbutyric acid; 2-Benzylmalic acid; 3-Benzylmalic acid; (4R,5R)-4,5-Dihydroxycyclohexa-1(6),2-diene-1-carboxylate

## Modules complete in this genome
Shikimate pathway, phosphoenolpyruvate + erythrose-4P => chorismate (M00022)
Tryptophan biosynthesis, chorismate => tryptophan (M00023)
Phenylalanine biosynthesis, chorismate => phenylpyruvate => phenylalanine (M00024)
Tyrosine biosynthesis, chorismate => HPP => tyrosine (M00025)

## Related pathways
Glycolysis / Gluconeogenesis; Pentose phosphate pathway; Ubiquinone and other terpenoid-quinone biosynthesis; Tyrosine metabolism; Phenylalanine metabolism; Benzoate degradation; Tryptophan metabolism; Carbon fixation by Calvin cycle; Folate biosynthesis; Biosynthesis of siderophore group nonribosomal peptides
